Organism: Ktedonospora formicarum. Proteins placed by automatic annotation (unreviewed entries).

Member: preQ1 synthase (EC 1.7.1.13). Genes: queF (KSX_45820, A0A8J3I830)
  7-aminomethyl-7-carbaguanine + 2 NADP(+) = 7-cyano-7-carbaguanine + 2 NADPH + 3 H(+) [RHEA:13409]
Member: tRNA-guanosine(34) preQ1 transglycosylase (EC 2.4.2.29). Genes: tgt (KSX_28310, A0A8J3MSJ0)
  7-aminomethyl-7-carbaguanine + guanosine(34) in tRNA = 7-aminomethyl-7-carbaguanosine(34) in tRNA + guanine [RHEA:24104]

Pathway: tRNA-queuosine biosynthesis (trna modification) in Ktedonospora formicarum.
